MapMan bin: N-metabolism > nitrate metabolism
Species: Physcomitrium patens
Database: MapMan bin assignment (MapMan 3, cosmoss V1.6)
Identifier: 12.1
Parent bin: N-metabolism
Child terms with annotated genes: N-metabolism > nitrate metabolism > NR (15); N-metabolism > nitrate metabolism > nitrite reductase (6)

N-metabolism > nitrate metabolism > NR (15):
Pp1s120_113V6.1, Pp1s12_349V6.1, Pp1s12_349V6.2, Pp1s12_349V6.3, Pp1s139_35V6.1, Pp1s165_105V6.1, Pp1s190_72V6.1, Pp1s248_26V6.1, Pp1s27_368V6.1, Pp1s58_249V6.1, Pp1s58_252V6.1, Pp1s63_214V6.1, Pp1s69_203V6.1, Pp1s79_76V6.1, Pp1s79_76V6.2

N-metabolism > nitrate metabolism > nitrite reductase (6):
Pp1s197_146V6.2 Pp1s214_53V6.2 Pp1s197_146V6.4 Pp1s197_146V6.1 Pp1s197_146V6.3 Pp1s214_53V6.1
